Oxidative phosphorylation in Glycomyces sambucus

Class: Energy metabolism. Proteins placed by automatic annotation (unreviewed entries).

Member: cytochrome-c oxidase (EC 7.1.1.9). Genes: SAMN05216298_3821 (A0A1G9JRB1)
  4 Fe(II)-[cytochrome c] + O2 + 8 H(+)(in) = 4 Fe(III)-[cytochrome c] + 2 H2O + 4 H(+)(out) [RHEA:11436]
